Pathway: Valine, leucine and isoleucine degradation - Sinorhizobium fredii HH103
KEGG pathway sfh00280
Organism: Sinorhizobium fredii HH103 (Prokaryotes > Bacteria > Alphaproteobacteria > Sinorhizobium)
The steps and any description are KEGG's general ones. This genome's genes are matched to them by orthology.
Class: Metabolism > Amino acid metabolism

[Leucine degradation, leucine => acetoacetate + acetyl-CoA (module M00036, complete in this genome)]
Step 1: L-Leucine <=> 4-Methyl-2-oxopentanoate. L-Leucine + 2-Oxoglutarate <=> 4-Methyl-2-oxopentanoate + L-Glutamate (R01090, EC 2.6.1.42). Catalysed by branched-chain amino acid aminotransferase: ilve1 (SFHH103_00666), ilve3 (SFHH103_03785).
Step 2: 4-Methyl-2-oxopentanoate + Enzyme N6-(lipoyl)lysine => [Dihydrolipoyllysine-residue (2-methylpropanoyl)transferase] S-(3-methylbutanoyl)dihydrolipoyllysine. 4-Methyl-2-oxopentanoate + Thiamin diphosphate <=> 3-Methyl-1-hydroxybutyl-ThPP + CO2 (R07601, EC 1.2.4.4). Catalysed by 2-oxoisovalerate dehydrogenase E1 component subunit alpha: bkdA1 (SFHH103_02998); 2-oxoisovalerate dehydrogenase E1 component subunit beta: SFHH103_02999; 2-oxoisovalerate dehydrogenase E1 component: pdh (SFHH103_06013). Then: 3-Methyl-1-hydroxybutyl-ThPP + Enzyme N6-(lipoyl)lysine <=> [Dihydrolipoyllysine-residue (2-methylpropanoyl)transferase] S-(3-methylbutanoyl)dihydrolipoyllysine + Thiamin diphosphate (R07602, EC 1.2.4.4). Catalysed by 2-oxoisovalerate dehydrogenase E1 component subunit alpha: bkdA1; 2-oxoisovalerate dehydrogenase E1 component subunit beta: SFHH103_02999; 2-oxoisovalerate dehydrogenase E1 component: pdh.
Step 3: [Dihydrolipoyllysine-residue (2-methylpropanoyl)transferase] S-(3-methylbutanoyl)dihydrolipoyllysine => 3-Methylbutanoyl-CoA + Enzyme N6-(dihydrolipoyl)lysine. 3-Methylbutanoyl-CoA + Enzyme N6-(dihydrolipoyl)lysine <=> CoA + [Dihydrolipoyllysine-residue (2-methylpropanoyl)transferase] S-(3-methylbutanoyl)dihydrolipoyllysine (R04097, EC 2.3.1.168). Catalysed by 2-oxoisovalerate dehydrogenase E2 component (dihydrolipoyl transacylase): bkdB (SFHH103_03000).
Step 4: Enzyme N6-(dihydrolipoyl)lysine => Enzyme N6-(lipoyl)lysine. Enzyme N6-(dihydrolipoyl)lysine + NAD+ <=> Enzyme N6-(lipoyl)lysine + NADH + H+ (R07618, EC 1.8.1.4). Catalysed by dihydrolipoyl dehydrogenase: lpda1 (SFHH103_01173), lpdA2 (SFHH103_03001), lpda3 (SFHH103_03154).
Step 5: From the product of step 3: 3-Methylbutanoyl-CoA => 3-Methylcrotonyl-CoA. 3-Methylbutanoyl-CoA + FAD <=> 3-Methylcrotonyl-CoA + FADH2 (R04095, EC 1.3.8.4, 1.3.8.7). Catalysed by acyl-CoA dehydrogenase: SFHH103_02055, SFHH103_02516; isovaleryl-CoA dehydrogenase: ivd (SFHH103_05995).
Step 6: 3-Methylcrotonyl-CoA => 3-Methylglutaconyl-CoA. ATP + 3-Methylcrotonyl-CoA + HCO3- <=> ADP + Orthophosphate + 3-Methylglutaconyl-CoA (R04138, EC 6.4.1.4). Catalysed by 3-methylcrotonyl-CoA carboxylase alpha subunit: mccA (SFHH103_05992); 3-methylcrotonyl-CoA carboxylase beta subunit: mccB (SFHH103_05994).
Step 7: 3-Methylglutaconyl-CoA <=> (S)-3-Hydroxy-3-methylglutaryl-CoA. (S)-3-Hydroxy-3-methylglutaryl-CoA <=> 3-Methylglutaconyl-CoA + H2O (R02085, EC 4.2.1.18). Catalysed by methylglutaconyl-CoA hydratase: SFHH103_05990.
Step 8: (S)-3-Hydroxy-3-methylglutaryl-CoA => Acetoacetate. (S)-3-Hydroxy-3-methylglutaryl-CoA <=> Acetyl-CoA + Acetoacetate (R01360, EC 4.1.3.4). Catalysed by hydroxymethylglutaryl-CoA lyase: hmgL (SFHH103_05991).

[Propanoyl-CoA metabolism, propanoyl-CoA => succinyl-CoA (module M00741, complete in this genome)]
Step 1: Propanoyl-CoA => (S)-Methylmalonyl-CoA. ATP + Propanoyl-CoA + HCO3- <=> ADP + Orthophosphate + (S)-Methylmalonyl-CoA (R01859, EC 6.4.1.3). Catalysed by propionyl-CoA carboxylase alpha subunit: pccA (SFHH103_05138); propionyl-CoA carboxylase beta subunit: pccB (SFHH103_05140).
Step 2: (S)-Methylmalonyl-CoA <=> (R)-Methylmalonyl-CoA. (R)-Methylmalonyl-CoA <=> (S)-Methylmalonyl-CoA (R02765, EC 5.1.99.1). Catalysed by methylmalonyl-CoA/ethylmalonyl-CoA epimerase: SFHH103_01002.
Step 3: (R)-Methylmalonyl-CoA <=> Succinyl-CoA (R00833, EC 5.4.99.2). Catalysed by methylmalonyl-CoA mutase: bhbA (SFHH103_05137).

[Further reactions]
- 3-Methyl-2-oxobutanoic acid + Thiamin diphosphate => 2-Methyl-1-hydroxypropyl-ThPP. 3-Methyl-2-oxobutanoic acid + Thiamin diphosphate <=> 2-Methyl-1-hydroxypropyl-ThPP + CO2 (R07599, EC 1.2.4.4). Catalysed by 2-oxoisovalerate dehydrogenase E1 component subunit alpha: bkdA1; 2-oxoisovalerate dehydrogenase E1 component subunit beta: SFHH103_02999; 2-oxoisovalerate dehydrogenase E1 component: pdh.
- 2-Methyl-1-hydroxypropyl-ThPP + Enzyme N6-(lipoyl)lysine <=> [Dihydrolipoyllysine-residue (2-methylpropanoyl)transferase] S-(2-methylpropanoyl)dihydrolipoyllysine + Thiamin diphosphate (R07600, EC 1.2.4.4). Catalysed by 2-oxoisovalerate dehydrogenase E1 component subunit alpha: bkdA1; 2-oxoisovalerate dehydrogenase E1 component subunit beta: SFHH103_02999; 2-oxoisovalerate dehydrogenase E1 component: pdh.
- (S)-3-Methyl-2-oxopentanoic acid + Thiamin diphosphate => 2-Methyl-1-hydroxybutyl-ThPP. (S)-3-Methyl-2-oxopentanoic acid + Thiamin diphosphate <=> 2-Methyl-1-hydroxybutyl-ThPP + CO2 (R07603, EC 1.2.4.4). Catalysed by 2-oxoisovalerate dehydrogenase E1 component subunit alpha: bkdA1; 2-oxoisovalerate dehydrogenase E1 component subunit beta: SFHH103_02999; 2-oxoisovalerate dehydrogenase E1 component: pdh.
- Enzyme N6-(lipoyl)lysine + 2-Methyl-1-hydroxybutyl-ThPP => [Dihydrolipoyllysine-residue (2-methylpropanoyl)transferase] S-(2-methylbutanoyl)dihydrolipoyllysine + Thiamin diphosphate. 2-Methyl-1-hydroxybutyl-ThPP + Enzyme N6-(lipoyl)lysine <=> [Dihydrolipoyllysine-residue (2-methylpropanoyl)transferase] S-(2-methylbutanoyl)dihydrolipoyllysine + Thiamin diphosphate (R07604, EC 1.2.4.4). Catalysed by 2-oxoisovalerate dehydrogenase E1 component subunit alpha: bkdA1; 2-oxoisovalerate dehydrogenase E1 component subunit beta: SFHH103_02999; 2-oxoisovalerate dehydrogenase E1 component: pdh.
- [Dihydrolipoyllysine-residue (2-methylpropanoyl)transferase] S-(2-methylbutanoyl)dihydrolipoyllysine => (S)-2-Methylbutanoyl-CoA + Enzyme N6-(dihydrolipoyl)lysine. (S)-2-Methylbutanoyl-CoA + Enzyme N6-(dihydrolipoyl)lysine <=> CoA + [Dihydrolipoyllysine-residue (2-methylpropanoyl)transferase] S-(2-methylbutanoyl)dihydrolipoyllysine (R03174, EC 2.3.1.168). Catalysed by 2-oxoisovalerate dehydrogenase E2 component (dihydrolipoyl transacylase): bkdB.
- (S)-2-Methylbutanoyl-CoA => 2-Methylbut-2-enoyl-CoA. (S)-2-Methylbutanoyl-CoA + Acceptor <=> 2-Methylbut-2-enoyl-CoA + Reduced acceptor (R03172, EC 1.3.8.7). Catalysed by acyl-CoA dehydrogenase: SFHH103_02055, SFHH103_02516.
- 2-Methylbut-2-enoyl-CoA => (2S,3S)-3-Hydroxy-2-methylbutanoyl-CoA. (2S,3S)-3-Hydroxy-2-methylbutanoyl-CoA <=> 2-Methylbut-2-enoyl-CoA + H2O (R04204, EC 4.2.1.17). Catalysed by enoyl-CoA hydratase: SFHH103_03967; 3-hydroxyacyl-CoA dehydrogenase / enoyl-CoA hydratase / 3-hydroxybutyryl-CoA epimerase: fadb1 (SFHH103_00188).
- (2S,3S)-3-Hydroxy-2-methylbutanoyl-CoA <=> 2-Methylacetoacetyl-CoA. (2S,3S)-3-Hydroxy-2-methylbutanoyl-CoA + NAD+ <=> 2-Methylacetoacetyl-CoA + NADH + H+ (R04203, EC 1.1.1.35). Catalysed by 3-hydroxyacyl-CoA dehydrogenase / enoyl-CoA hydratase / 3-hydroxybutyryl-CoA epimerase: fadb1.
- Acetyl-CoA <=> Acetoacetyl-CoA. 2 Acetyl-CoA <=> CoA + Acetoacetyl-CoA (R00238, EC 2.3.1.9). Catalysed by acetyl-CoA C-acetyltransferase: fadA (SFHH103_00189), SFHH103_00563, SFHH103_03002, phbA (SFHH103_03290).
- [Dihydrolipoyllysine-residue (2-methylpropanoyl)transferase] S-(2-methylpropanoyl)dihydrolipoyllysine => 2-Methylpropanoyl-CoA + Enzyme N6-(dihydrolipoyl)lysine. 2-Methylpropanoyl-CoA + Enzyme N6-(dihydrolipoyl)lysine <=> CoA + [Dihydrolipoyllysine-residue (2-methylpropanoyl)transferase] S-(2-methylpropanoyl)dihydrolipoyllysine (R02662, EC 2.3.1.168). Catalysed by 2-oxoisovalerate dehydrogenase E2 component (dihydrolipoyl transacylase): bkdB.
- 2-Methylpropanoyl-CoA => 2-Methylprop-2-enoyl-CoA. 2-Methylpropanoyl-CoA + Acceptor <=> 2-Methylprop-2-enoyl-CoA + Reduced acceptor (R02661, EC 1.3.8.7). Catalysed by acyl-CoA dehydrogenase: SFHH103_02055, SFHH103_02516.
- 2-Methylprop-2-enoyl-CoA => (S)-3-Hydroxyisobutyryl-CoA. 2-Methylprop-2-enoyl-CoA + H2O <=> (S)-3-Hydroxyisobutyryl-CoA (R04224, EC 4.2.1.17). Catalysed by enoyl-CoA hydratase: SFHH103_03967; 3-hydroxyacyl-CoA dehydrogenase / enoyl-CoA hydratase / 3-hydroxybutyryl-CoA epimerase: fadb1.
- (S)-3-Hydroxyisobutyrate <=> (S)-Methylmalonate semialdehyde. (S)-3-Hydroxyisobutyrate + NAD+ <=> (S)-Methylmalonate semialdehyde + NADH + H+ (R05066, EC 1.1.1.31). Catalysed by 3-hydroxyisobutyrate dehydrogenase: mmsB (SFHH103_01605), SFHH103_05144.
- (S)-Methylmalonate semialdehyde => Methylmalonate. (S)-Methylmalonate semialdehyde + NAD+ + H2O <=> Methylmalonate + NADH + H+ (R03869, EC 1.2.1.3). Catalysed by aldehyde dehydrogenase (NAD+): SFHH103_02402, SFHH103_05767, SFHH103_06186, SFHH103_06568.
- Methylmalonate => (R)-Methylmalonyl-CoA. Methylmalonate + CoA + ATP <=> (R)-Methylmalonyl-CoA + AMP + Diphosphate (R03383, EC 6.2.1.-). Catalysed by malonyl-CoA/methylmalonyl-CoA synthetase: matB (SFHH103_06484).
- 3-Methylcrotonyl-CoA <=> 3-Hydroxyisovaleryl-CoA. 3-Hydroxyisovaleryl-CoA <=> 3-Methylcrotonyl-CoA + H2O (R04137, EC 4.2.1.17). Catalysed by enoyl-CoA hydratase: SFHH103_03967; 3-hydroxyacyl-CoA dehydrogenase / enoyl-CoA hydratase / 3-hydroxybutyryl-CoA epimerase: fadb1.
- Acetoacetate => Acetoacetyl-CoA. ATP + Acetoacetate + CoA <=> AMP + Diphosphate + Acetoacetyl-CoA (R01357, EC 6.2.1.16). Catalysed by acetoacetyl-CoA synthetase: acsa1 (SFHH103_00379).
- L-Valine <=> 3-Methyl-2-oxobutanoic acid. L-Valine + 2-Oxoglutarate <=> 3-Methyl-2-oxobutanoic acid + L-Glutamate (R01214, EC 2.6.1.42). Catalysed by branched-chain amino acid aminotransferase: ilve1, ilve3.
- 2-Methyl-3-oxopropanoate => Propanoyl-CoA. 2-Methyl-3-oxopropanoate + CoA + NAD+ <=> Propanoyl-CoA + CO2 + NADH + H+ (R00922, EC 1.2.1.27). Catalysed by malonate-semialdehyde dehydrogenase (acetylating) / methylmalonate-semialdehyde dehydrogenase: mmsA (SFHH103_00384).
- L-Isoleucine <=> (S)-3-Methyl-2-oxopentanoic acid. L-Isoleucine + 2-Oxoglutarate <=> (S)-3-Methyl-2-oxopentanoic acid + L-Glutamate (R02199, EC 2.6.1.42). Catalysed by branched-chain amino acid aminotransferase: ilve1, ilve3.
- L-3-Aminoisobutanoate <=> (S)-Methylmalonate semialdehyde. L-Alanine + (S)-Methylmalonate semialdehyde <=> Pyruvate + L-3-Aminoisobutanoate (R04187, EC 2.6.1.18). Catalysed by beta-alanine--pyruvate transaminase: SFHH103_02240, SFHH103_03445.

[Compounds on the reference map, across all species]
Acetyl-CoA; Thiamin diphosphate; Succinyl-CoA; Propanoyl-CoA; L-Leucine; 3-Methyl-2-oxobutanoic acid; Acetoacetate; L-Valine; 4-Methyl-2-oxopentanoate; Acetoacetyl-CoA; 2-Methyl-3-oxopropanoate; (S)-3-Hydroxy-3-methylglutaryl-CoA; L-Isoleucine; 2-Methylpropanoyl-CoA; (S)-3-Methyl-2-oxopentanoic acid; (S)-Methylmalonyl-CoA; (R)-3-Amino-2-methylpropanoate; (R)-Methylmalonyl-CoA; Methylmalonate; 3-Methylbutanoyl-CoA; 3-Methylcrotonyl-CoA; 3-Methylglutaconyl-CoA; L-3-Aminoisobutanoate; 2-Methylacetoacetyl-CoA; 2-Methylbut-2-enoyl-CoA; 2-Methylprop-2-enoyl-CoA; (2S,3S)-3-Hydroxy-2-methylbutanoyl-CoA; Branched chain fatty acid; 3-Hydroxyisovaleryl-CoA; (S)-3-Hydroxyisobutyryl-CoA; (S)-3-Hydroxyisobutyrate; (S)-Methylmalonate semialdehyde; Enzyme N6-(lipoyl)lysine; Enzyme N6-(dihydrolipoyl)lysine; 3-Methyl-1-hydroxybutyl-ThPP; [Dihydrolipoyllysine-residue (2-methylpropanoyl)transferase] S-(3-methylbutanoyl)dihydrolipoyllysine; 2-Methyl-1-hydroxypropyl-ThPP; [Dihydrolipoyllysine-residue (2-methylpropanoyl)transferase] S-(2-methylpropanoyl)dihydrolipoyllysine; 2-Methyl-1-hydroxybutyl-ThPP; [Dihydrolipoyllysine-residue (2-methylpropanoyl)transferase] S-(2-methylbutanoyl)dihydrolipoyllysine; (S)-2-Methylbutanoyl-CoA; 3-Hydroxyisovalerate

[Modules complete in this genome]
- Leucine degradation, leucine => acetoacetate + acetyl-CoA (M00036)
- Propanoyl-CoA metabolism, propanoyl-CoA => succinyl-CoA (M00741)

[Related pathways]
- Citrate cycle (TCA cycle); Pyrimidine metabolism; Valine, leucine and isoleucine biosynthesis; Propanoate metabolism; Terpenoid backbone biosynthesis
